One subsystem of Gut microbiome atlas model msp_0749, a genome-scale metabolic model of unclassified Sutterella (metagenomic species pangenome msp_0749): 3 reactions.
The model file names no subsystems; reactions are grouped by the subsystem or pathway that their identifiers have in BiGG, VMH, KEGG or MetaCyc, so a group may be only a fragment of its pathway.

1. Sphinganine:NADP+ 3-oxidoreductase, EC 1.1.1.102
   NADPH + H+ + 3-Dehydrosphinganine -> NADP + Sphinganine  (cytosol)

2. Acylneuraminyl hydrolase, EC 3.2.1.18
   H2O + GM4 -> Neu5Ac + Cerebroside  (cytosol)

3. Sulfatide sulfohydrolase, EC 3.1.6.1, 3.1.6.8
   H2O + Sulfatide -> Sulfate + H+ + Cerebroside  (cytosol)

Subsystem: Sphingolipid metabolism